Biotin biosynthesis in Marine Group I thaumarchaeote SCGC AAA799-B03

Class: Cofactor biosynthesis. Proteins placed by automatic annotation (unreviewed entries).

Sub-pathway: 7,8-diaminononanoate from 8-amino-7-oxononanoate (SAM route)
Step 1 of 1: adenosylmethionine--8-amino-7-oxononanoate transaminase (EC 2.6.1.62). Genes: bioA (AAA799B03_00343, A0A087S8F1)
  (8S)-8-amino-7-oxononanoate + S-adenosyl-L-methionine = S-adenosyl-4-methylsulfanyl-2-oxobutanoate + (7R,8S)-7,8-diammoniononanoate [RHEA:16861]

Sub-pathway: biotin from 7,8-diaminononanoate
Step 1 of 2: dethiobiotin synthase (EC 6.3.3.3). Genes: bioD (AAA799B03_00345, A0A087S8F3)
  (7R,8S)-7,8-diammoniononanoate + CO2 + ATP = (4R,5S)-dethiobiotin + ADP + phosphate + 3 H(+) [RHEA:15805]
Step 2 of 2: biotin synthase (EC 2.8.1.6). Genes: bioB (AAA799B03_00765, A0A087S7G1)
  (4R,5S)-dethiobiotin + (sulfur carrier)-SH + 2 reduced [2Fe-2S]-[ferredoxin] + 2 S-adenosyl-L-methionine = (sulfur carrier)-H + biotin + 2 5'-deoxyadenosine + 2 L-methionine + 2 oxidized [2Fe-2S]-[ferredoxin] [RHEA:22060]
